Organism: Tripterygium wilfordii
Source: MapMan bin assignment (PLAZA 5.0)

Genes assigned to this bin (1):
- TWI09G0920

MapMan bin: Photosynthesis > photophosphorylation > photosystem II > photosynthetic acclimation > non-photochemical quenching (NPQ) > qE/qZ-type quenching > xanthophyll cycle > zeaxanthin epoxidase (ZEP)
Identifier: 1.1.1.5.3.1.2.2
Parent bin: Photosynthesis > photophosphorylation > photosystem II > photosynthetic acclimation > non-photochemical quenching (NPQ) > qE/qZ-type quenching > xanthophyll cycle
